Organism: Rhizobium aethiopicum. Proteins placed by automatic annotation (unreviewed entries).

Member: cytochrome-c oxidase (EC 7.1.1.9). Genes: GGD53_002039 (A0A7W6MFP8), GGD53_003870 (A0A7W6MJ42)
  4 Fe(II)-[cytochrome c] + O2 + 8 H(+)(in) = 4 Fe(III)-[cytochrome c] + 2 H2O + 4 H(+)(out) [RHEA:11436]

Pathway: oxidative phosphorylation (energy metabolism) in Rhizobium aethiopicum.
